# miR-30-5p (seed GUAAACA)

Organism: Pan troglodytes
Source: TargetScanHuman 8.0
Method: default predictions from seed matches in 3' UTRs; a lower score predicts stronger repression; sites lie in this species' sequence aligned to the human 3' UTR, and genes are matched by the human symbol

Members: ptr-miR-30a-5p UGUAAACAUCCUCGACUGGAAG; ptr-miR-30b UGUAAACAUCCUACACUCAGC; ptr-miR-30c UGUAAACAUCCUACACUCUCAGC; ptr-miR-30d UGUAAACAUCCCCGACUGGAAG; ptr-miR-30e UGUAAACAUCCUUGACUGGAAG

Cumulative weighted context++ score -0.4 or lower (174):
LHX9, CALB2, KLHL20, UBE2I, PPP1R2, CELSR3, DOCK7, KLHL28, GALNT7, NECAP1, PDSS2, SNX16, SLC35F1, CCNT2, PPIL3, VIP, ATP8A1, ADAMTS3, STAC, TIA1, PTP4A1, ANKRA2, SOCS3, PPARGC1A, IL1RAPL2,
E2F7, RARG, EED, RAP2C, PRPF40A, FAM43A, CAPN5, PAAF1, COL13A1, LRRC8D, SYNGR3, CAMK2N1, RUNX2, USP48, GSKIP, WNK3, PTPN13, ASB3, TMEM229A, ZPBP2, PGM1, S100PBP, ELAVL2, PLAGL2, ARL4A,
YTHDC1, FBXO45, RAD23B, SMAP1, AC104472.1, STX2, NEDD4, SOCS1, C9orf72, SEC23A, RHEBL1, STOX2, MAP3K2, MIER3, COL25A1, C7orf43, ZBTB41, CHD1, CTHRC1, BECN1, LHX1, CSAD, PPARGC1B, FOXG1, RAB32,
LHX8, RRAD, RAB38, FZD3, SRSF10, FAP, UCP3, RARB, TMEM181, ZBTB11, PPP1R18, TMEFF1, GAN, GPR75-ASB3, MKRN3, REV1, ZFAND5, LGI1, B3GNT5, HOXB8, HOXA1, RP11-497E19.2, PBRM1, GABRB1, RORA,
VAT1L, RAP1B, PAPD4, LRRC17, CYP24A1, REEP3, MEX3B, SRSF7, CFDP1, GNPDA1, PCGF3, ACTC1, CARS1, DCBLD1, LIN28B, DESI2, VIM, DLGAP1, SDAD1, NFIB, DBF4, FAM81A, CCNE2, MTDH, GNA13,
PABPC1L2A, ZNRF1, EDNRA, YPEL2, LMBR1L, ITGA8, PABPC1L2B, LIN28A, ELOVL5, UBE2V2, LRMDA, FLJ20373, KXD1, ELMOD2, RAB27B, OMG, PGM3, STIM2, PIP4K2A, TTPA, PFN2, RFX6, SCN2A, PRDM1, TTLL7,
CYRIA, MBNL1, ATG5, SLC35B4, PDE7A, GNG10, IDH1, TWF1, IP6K3, SMAD1, GMNC, ANKHD1, FOXD1, WDR82, TNRC6A, R3HDM1, INO80D, MSANTD3-TMEFF1, NR4A2, P4HA3, SLC7A10, TMEM170B, RASA1, ZDHHC20

Score from -0.4 to -0.2 (528):
NEUROD6, PI4K2B, ACVR1, PALM2AKAP2, FRMPD1, PDCD10, KCNJ3, GATA5, AVEN, HEPHL1, IL2RA, LCLAT1, ZDHHC21, EXTL2, MAP3K5, SCYL3, PON2, PDAP1, DLGAP2, SH2B3, EFR3A, TENT5A, FAM91A1, NR3C1, PCDH17,
HLX, MLK4, NR2F2, REEP1, ARL4C, ESCO1, KMT2C, NHS, FUCA1, NUS1, ANO4, ITGA4, GOLGA1, ADRA1D, EPG5, CBFB, GRHL2, HTRA3, TAOK1, RFX2, CBX2, PDE4D, RAB4B, CLRN1, ZNF521,
VKORC1L1, PDCL, PIGA, PARP16, CELF3, BCOR, UBE2D2, ZCCHC2, KLF9, BTBD10, ZNF382, CSNK1A1, ZNF711, SLC30A5, SEC61A2, POP1, LCOR, ST8SIA1, DDIT4, CA10, CCDC97, TLL2, TULP4, MZT1, GLUD2,
POLR3G, SOX4, KDM3A, SSBP3, ZBTB7A, LHX5, PCLAF, DGKH, RAB3D, SLC35D3, ELAVL4, RASAL2, CPOX, TNPO1, PGGT1B, MAB21L1, TRDN, DRC9, CHIC1, RFTN2, ZNF200, ABI3BP, RAB8A, NAALADL2, ROR1,
CAPZA1, ZBTB39, MARCHF4, EML1, RWDD4, ANKRD17, SAP30, RANBP9, ADAM12, OVOL1, ITGA6, GLUD1, CPEB4, SNAI1, DGKZ, PAX3, YPEL5, SNX27, ARF4, KIAA0226L, PLPP6, RASSF4, CCDC120, PCDH10, NRXN3,
MBNL3, PPTC7, ARID4A, CDH20, CDC37L1, ABL1, ITGA2, HPS4, KCTD8, EPB41, GFPT2, EVX2, CBX3, FOXB1, MBTPS2, PCGF5, N4BP2, CHST12, DNMT3A, TUSC3, GPR157, UBAC1, SCAF4, RFX7, CDCA7,
PICALM, TASP1, MICOS10, SLC35A3, KLF11, IRS2, IRS1, RTKN2, SPHKAP, FXR1, CDC7, AP4E1, RALGDS, WDR44, FAM13C, SEPTIN7, FOSL2, NT5E, LONRF1, LSM14B, ORC2, PCDH20, CEP76, USP2, TEX2,
SH3RF1, DRD1, NRBF2, SLC25A34, UBN2, TEPSIN, CCDC178, GALNT3, RLIM, PDE5A, SNX10, MICAL1, ADAM9, USP45, NLGN1, GLDC, STK17B, RCBTB1, MBOAT1, CBLB, PGM2L1, TAF4B, BCL2L11, PIN4, ELMO1,
RAB7A, LYSMD3, ZNF264, HIPK2, TVP23B, FBXL17, STX16, RAB23, CAMK2N2, PITPNB, DPY19L1, PRUNE2, NSG1, BDP1, STRIP1, RTCB, PRLR, JPH4, NHLH2, NR6A1, SHOC2, C8orf44-SGK3, PGP, IRX4, RAB22A,
MAML1, ATL2, EAF1, VCF1, ARL6IP6, SLC5A11, UBE2QL1, BRD10, NKAIN2, TRIM23, P4HA1, DEXI, MMD, VPS26B, TRO, CCDC117, E2F3, MYBL2, POLE3, SKP2, AIDA, PDSS1, SIRT1, MATR3, MINPP1,
SGMS2, SMIM14, MTHFD1L, METAP2, C10orf25, CHD9, ING5, ATOSA, PVRL3, DOC2A, PTGFRN, VAT1, TMOD2, SLC35F3, TMEM154, OXR1, CERT1, AKIRIN1, DNAJC25, FIGN, RAVER2, EPC2, CALU, GZF1, RABGAP1L,
THAP12, SALL4, MAP3K19, MTTP, SLC35A5, PRKAA2, CYYR1, AKAP10, CCDC71L, BCL11B, BTBD7, INSIG2, LIN7C, COL9A3, HOXA11, SGK3, YBX1, STK35, MAN1A2, AMOTL2, LPGAT1, CCNK, SLC41A2, RAP2B, GPCPD1,
P4HA2, CHD7, PLA2G12A, GLCCI1, B4GALT6, DCUN1D3, STK39, TBPL1, MBNL2, CCDC43, TCF7, RAB15, SSBP2, PHIP, SEMA3A, GABRA5, DLL4, ZEB2, SOS1, PPP1R14C, TMEM106B, PHETA2, ATF1, ITSN1, HNRNPA1,
ZNF280B, WDR7, GNAO1, TUBGCP3, PHETA1, GALR1, COTL1, ACSBG1, FNDC3A, PSMD7, JUNB, NFAT5, AP2A1, TMED2, SKIL, FKBP3, PRRX1, NKX2-2, GRAMD2A, TEAD1, JAKMIP2, CARF, SPEN, AFAP1L2, WWP1,
CAMK2D, SURF4, PLEKHO2, MIA3, CHST1, JAK1, USP22, SLC35F4, SP4, KPNA3, PRRG1, ZNF608, CAT, JDP2, FOXA1, GNAQ, KLF12, PPP3CB, ZFP36L1, CALCR, BEND4, CNKSR2, CHST2, LYN, FRZB,
SNX18, YOD1, CACHD1, DIP2B, TTC39A, CCNY, NEUROD1, TBC1D10B, AZIN1, MIGA2, CPNE8, DENND2C, RGS17, ELL2, SUCLG2, MEIS2, TMCC1, PPP3CA, UBE3C, RP6-24A23.6, UBE2D3, RNF220, ADAM22, FBXO32, SOX9,
SEC22C, SCN1A, RNF34, BNC1, YWHAZ, LARGE, ADGRA3, POU3F2, BEND7, TXNDC5, ARL15, ITPK1, DCUN1D1, ADO, EPDR1, UBE2F, ARL10, FGF20, AC012215.1, GATM, SIX4, JAKMIP3, CYB561, ST8SIA4, GNAI2,
KLF10, ERLIN1, PER2, PIGX, FRMD6, SCN3A, ABHD6, GOLGA4, RPRD1A, ADAM19, SLC22A5, EDEM3, FHIP2A, PSEN2, EYA2, JARID2, PIP4K2B, SLC29A3, FANCF, FAM110B, RUNDC3B, GJA1, C4orf19, MFSD11, SNAPIN,
MSANTD4, ZFC3H1, LRFN2, TCIM, VAPA, PEX5L, HIVEP1, SSR3, FBXL14, IKZF2, PHACTR2, OSTM1, GRB10, SIX1, UBE2J1, DDAH1, OTUD4, LPPR4, NR5A2, ADRA2A, CUL2, DNAJC25-GNG10, CFL2, QKI, SLC5A3,
LMBR1, RAPGEF4, RNF122, ATF7IP2, SOCS6, SLC6A6, SPAST, MOV10, KCTD16, HLF, CAMK4, VOPP1, ARL6IP5, DNAJC13, CPEB3, NT5DC3, MFAP3L, GTF2H1, CYSLTR1, BRWD3, YAF2, TFDP1, ZBTB18, GRIA2, LIMCH1,
NAV3, ANKS4B, NEGR1, FLVCR1, RTN4R, GALNT1, ACTN1, ERG, NDEL1, ATAD2B, TMEM87A, GPR150, NFATC3, HMGB3, IER5, SETD3, EPC1, NRBP1, AP3S1, TMEM121, CCDC148, SLC6A9, SLC6A3, MAP3K12, NEFM,
GCLC, CADM2, NAGPA

Score weaker than -0.2, or not scored (864):
KIF3A, VASH1, KCNA4, PTPRK, RPS6KA5, TACC1, AP1B1, ESRRG, ATRNL1, CELF1, HOOK3, IGF1R, NRP1, TOR1B, USP49, RAD51L3-RFFL, ATP2A2, MAF, FAM216A, SLC38A2, UBXN2A, SFXN1, FBXO28, RIMKLB, TNFRSF8,
CEACAM1, ELAVL3, RIMS1, MARK3, EPHB2, ILDR2, TMEM245, GOLGA8B, C14orf28, RALGPS1, FYN, SBF1, DDX46, AFF3, CADM1, CCDC160, SMAD2, CSNK2A1, GIGYF1, CRKL, RAB11A, ACTR1A, KLF8, VAV2, GDA,
SMARCA5, SNAPC3, TMEM135, NAP1L1, TNIP1, GMEB2, PITX1, ZFYVE26, PEX26, HSPA5, NUFIP2, INTS2, TRAF3IP2, MAPK8, NCALD, RBM12, RAPGEF2, DIO2, MLXIP, RASA2, MAP3K1, DENND11, RUNX1, SEPHS1, PDE3A,
SAP30BP, TOGARAM1, KLF13, RP11-766F14.2, SIK3, GOLGA6A, MAGI3, KSR1, CHL1, FRMD4A, BRAP, HNRNPA2B1, NF1, IFT70A, TBL1X, WBP1L, GUF1, EVI5L, CRACD, CDH13, DTNA, MCTS1, GABRA1, TFCP2L1, EEA1,
SLC7A11, GDNF, POLR1D, HHIPL1, KIF16B, RFFL, STXBP1, SLC30A10, SNTB2, DGKQ, SIAH2, CSNK1G1, SLC9A8, SNX6, MARK1, CTDSPL2, PITPNC1, CEP350, RP1-170O19.20, ERRFI1, HYCC1, AHNAK, MBD6, RUMY1, SACK1F,
RASGRP3, BMP7, CHMP2B, STXBP5, GLCE, ATAD5, BCLAF1, YES1, PELI1, RAPH1, COPS7B, PTPN4, PTPA, ZRANB3, PSD3, EFNA3, PDS5B, SNX29, NUAK1, MEF2D, RASEF, LRCH2, STYX, G6PC3, PLCG1,
PRRT2, MMP16, ATXN1, ARID5B, FAM13A, MSI2, A1CF, TENM3, MED12L, PLXNA2, DLD, DDI2, ZNF652, C21orf91, TMEM121B, SNX2, SIM1, IER2, ERMAP, OXTR, SEC14L2, TIMM22, PACRGL, CLDN19, ZNF831,
FAM199X, KCTD20, CCDC6, STT3B, BZW1, RBM15B, OSBPL8, WIPF3, AGO2, MIS18BP1, SOBP, PAG1, FGD6, RNF44, LRRC40, RASGEF1A, CELF2, C16orf87, PROM1, DCTN4, BBX, CEP85L, ASCC1, NAA25, H6PD,
YWHAG, PSME3, SDK2, CECR2, MRTFB, PGR, TRPS1, SNX8, WDR70, JOSD1, CD302, IGF2R, HOXA2, TPRG1L, ZBED4, BLTP3A, ZBTB10, XPR1, HOXB4, FAM124A, CSGALNACT1, MIB1, RCOR1, PAK4, IFNAR2,
KMT2D, CLCC1, DSTYK, BRD1, MAP3K7, NRG2, PPP3R1, RECK, ACAP2, TAB3, ITGA9, PPP6C, NECAB1, RANBP10, MTF2, HNRNPA3, TNIK, MTA1, DENND5B, AMOTL1, KIAA0408, GOLGA6L10, GPR63, GRHL1, CAND1,
ZNF704, FAM131B, STK38L, INPP4A, FRK, LARP1, SERPINF2, TNKS, DHX40, CLCN3, SGCB, KIF3C, GOLGA6D, TRERF1, KIAA0087, AFF4, ABCB7, SEL1L3, UBE2R2, TPRG1, ZNF148, PCDH19, CHRM3, ADGRA2, C10orf105,
SNX30, PPFIA2, PXK, SCAMP1, UBE2O, CMTM4, TRMT5, RIOK3, GOLGA6L9, TRIM33, USP15, ZNF827, MAU2, ZDHHC17, BAZ2B, PRICKLE1, VWDE, PANK3, FZD2, RHOB, BAHD1, SBK1, ELL, RAB10, UNC5C,
ABCD2, SENP5, KDM5B, PTPDC1, TENM1, SEC22A, IPMK, AQR, KHNYN, FAM168B, G3BP2, SLC39A11, ARFGEF3, PAWR, CRMP1, TADA2B, GALNT2, SFMBT1, PIK3CD, MARCHF6, STAG2, SCN8A, STX6, COMT, RIMBP2,
BEND3, ERC2, CPEB2, MAN1B1, HDAC5, CRACDL, STX17, APBA1, CYLD, ADAMTS9, CTPS1, SRI, GRM3, SCN9A, C16orf52, NSD1, SLC6A15, SLC25A36, ONECUT2, PIGV, CABLES2, LHFPL2, GCH1, MTCL3, EEF2K,
PDGFRB, SERPINE1, FRMPD4, CALD1, KIAA1549, DACH2, CTTNBP2NL, EBF3, SLC4A7, SOX13, SSH1, WDR47, ZBTB20, B3GLCT, BACH1, PLXNA1, STAU1, ABL2, HELZ, NHSL3, ONECUT3, SPCS3, MARCHF3, NLK, AVL9,
ARK2C, SYPL1, NREP, WNT7B, MDM4, ZFHX3, ARID4B, PAFAH1B2, TPM4, LARP4, RP13-996F3.5, ZNF746, DLK1, BSN, ADAM10, UBE2K, DPYSL2, NFATC2, CNTN4, RALGPS2, PKHD1, LIFR, FUBP1, ARIH1, EML4,
NRK, ZNF644, USP37, MINAR1, DRAXIN, POU4F2, STC1, GPR180, ALG9, STK4, ICK, BCL6, CTH, CLN8, LDLR, ARHGEF6, MNT, GBP2, RNMT, FTO, FOXO3, PLXNC1, TENT4B, TSC1, FAM72B,
KCNN3, PROSER1, TRAF3, SLC36A1, PIAS1, RNF115, SETD9, CDK12, IFFO2, LEPR, GREB1L, TMEM168, NUDT5, SMARCD2, NSUN3, ELFN2, FYCO1, WDFY3, SEC62, SAMD4A, ELK3, SDC2, GPR161, CADPS, MYSM1,
SLC30A2, CBX8, JAM2, KRAS, DLG5, DRP2, HOXD11, ZSWIM5, SEPTIN8, ABCC9, TRIM9, PRKAR1A, LYST, LATS2, MID2, MECP2, ADAM11, PPP1R12A, BAZ1A, JAG2, PAX9, GOLGA6C, TRPM3, ZIC2, ABRAXAS2,
KATNBL1, PTCHD1, FAM217B, ARID3A, ATP2B1, ZBTB6, AP3M1, GOT2, AGO1, HSPA2, LPP, TENT5C, UBE2G1, CCNJL, QTMAN, TCF21, ABAT, BCL2, PAXBP1, PPM1E, CNOT6, SLC9A4, RNF7, PAPOLB, PPIL4,
MAP4K4, PLS1, KMT2A, ME1, RPRD2, BIRC6, SEMA6D, SAMD8, DGKD, HCN1, FAF2, HIC2, ITGB3, NR3C2, SATB2, TIMP3, PHTF2, TMEM252, NCOA3, ZFP36L2, DAGLA, GRK5, LOX, ATP8B2, CRLF3,
PDP2, PIK3R2, USP44, SEPTIN3, YTHDF3, CBX7, DCAF5, FUT4, NRIP1, LMLN, SATB1, HNRNPUL2, CLEC14A, BNIP3L, ZCCHC4, KCTD3, STOML1, TRIM13, PIEZO2, DHX36, DACT1, MAFG, RASL12, ZNF197, NACC2,
SEC23IP, EDNRB, ELOVL6, CPSF6, DOLPP1, EDC3, CACNA1D, EOGT, SLC16A14, NAV1, UBN1, NEURL1B, SLC71A1, C11orf84, TTBK1, BMPR2, USP14, FUBP3, SUPT3H, IRF4, AMOT, FOXP4, ZCCHC24, KCTD7, ARHGEF3,
ANKRD52, HSPA4L, ASCC3, EPB41L4B, SLC38A7, KCNJ6, CD2AP, SETD7, TRAM2, VPS33A, PNN, NALF1, PLCXD3, UNKL, YY1, SH3KBP1, CEP41, SUV39H2, TRIP12, UST, INHBA, MYO5A, SHROOM1, TBL1XR1, VAV3,
TSPYL4, GPRIN3, C10orf76, FNDC3B, CEP170, URM1, CHD5, KREMEN1, GPR108, MAL, SLC7A6, DNAJC15, NFIA, EPN2, MEX3D, TMTC3, CNGB3, BNC2, UGT8, TNRC6C, NAPG, AMER1, HECW1, PITPNM3, NFYB,
GARRE1, OTUD6B, XPO1, OTULIN, SORCS3, GRM5, TSPAN2, RBFOX1, GPT2, TDG, SNX33, CEP170B, TMEM220, JADE3, ALPK3, PER3, PKNOX2, SH3GLB1, MARCKS, PTPN21, AP5M1, SOX12, ARAP2, EBF2, WASL,
BCL9, C9orf41, SEC24A, HYCC2, NTNG1, TNPO3, ZBTB40, SON, DNAH17, C3orf18, SLC12A6, LRRC8C, RAD9B, GOLGA6L4, NUCKS1, CORO2A, CCSER1, SPTLC2, DCP2, HNRNPC, GMEB1, CNTN2, RGL1, ARHGAP26, GDF2,
DCP1A, MAST3, TRIO, MTF1, FNIP2, KCNJ12, GID4, KCTD5, TRIM71, EPB41L5, SSX2IP, DAG1, PUM2, FOXN2, KLF14, NRG3, PARP8, PPP2R5E, KCNJ15, HIPK1, NOVA1, HACE1, PLEKHM3, LRP6, ZBTB34,
SLC30A4, PAQR5, MARCHF8, IGSF3, IDE, CDC42BPA, HERC2, TET1, SACS, TLCD4, CLOCK, CACNA1C, CREB1, NCAM1, TSC22D2, BRWD1, DGKI, PIRT, UNC5D, ATRN, NCS1, ROCK2, NEDD4L, CHKA, GCNT2,
MFSD6, ENOX2, RASGEF1B, TET3, RSF1, SRGAP3, SV2C, B3GALT5, PYGO1, RCAN1, EIF5A2, MAT2A, RAI14, SETD1B, FAM210B, RAB4A, TECPR1, RASD1, AGO4, ADAMTS5, WDR1, IRF2BP2, WASHC4, B4GALT5, LY75-CD302,
ZSCAN29, GAS2, C20orf112, PSMD9, ATP2B2, DPY19L3, C3orf58, GLI2, CELF5, AGO3, SLC22A23, MAP2K6, RNF169, ATP8B1, TMEM41A, NADK, WDR26, TMEM86A, VCAN, GOLGA6B, ZNF770, LPAR3, USP47, RPS6KA2, TTC28,
KIF21B, LONRF3, SLF2, RFX3, GXYLT1, STX7, POGLUT1, PPP1R9A, NIPAL1, EVI5, TSPAN33, ARID1A, SH3PXD2A, PTBP3, ENAH, BEAN1, FBXO34, WDR37, ZNF507, PRR14L, NPTXR, DCX, GPR26, ZCCHC14, ASXL3,
MCF2L, B3GAT1, DMD, TBC1D15, NOTCH1, PHF13, MAGI2, RASGRF2, FBXL20, VPS13C, WIPF1, PEAK1, MMP19, TRPM7, MFHAS1, SNX1, HOXB3, ADRB1, CEP44, CERS6, PHF6, ADGRL3, LOC462578, HOXA9, NID1,
CAMKK2, GRIN2A, ZMYND8, PITPNM2, STIMATE, TRIM27, HERC3, OVOL2, TP53INP1, CALCOCO1, RNF217, IFNLR1, TNRC6B, CD226, POLR3E, GADD45GIP1, BDNF, GIGYF2, DIP2C, HDAC9, P2RY2, SPATS2L, DAB1, CHFR, TOX,
GAREM1, CCPG1, FRS2, WDPCP, VSTM4, HCFC2, FST, KLHL24, C7orf60, DLGAP4, SIDT2, SUSD6, MIDEAS, ZDHHC14
